Synthesis and degradation of ketone bodies in Chryseobacterium gallinarum
Subsystem of KBase model GCF_001021975.1, a genome-scale metabolic model of Chryseobacterium gallinarum. It holds 3 reactions and 4 genes.
The model file names no subsystems; reactions are grouped by the subsystem or pathway that their identifiers have in BiGG, VMH, KEGG or MetaCyc, so a group may be only a fragment of its pathway.

- H2O + Acetyl-CoA + Acetoacetyl-CoA → CoA + H+ + HMG-CoA in the cytosol. acetyl-CoA:acetoacetyl-CoA C-acetyltransferase (thioester-hydrolysing, carboxymethyl-forming) (EC 2.3.3.10, 4.1.3.5), encoded by OK18_RS01700.
- HMG-CoA ⇌ Acetyl-CoA + Acetoacetate in the cytosol. (S)-3-hydroxy-3-methylglutaryl-CoA acetoacetate-lyase (acetyl-CoA-forming) (EC 4.1.3.4), encoded by OK18_RS08180.
- Succinyl-CoA + Acetoacetate ⇌ Succinate + Acetoacetyl-CoA in the cytosol. succinyl-CoA:acetoacetate CoA-transferase (EC 2.8.3.5), encoded by OK18_RS14400 or OK18_RS14390.

Genes: OK18_RS01700, OK18_RS14400, OK18_RS14390, OK18_RS08180